# Sulfur relay system - Gordonia pseudamarae
KEGG pathway gpd04122
Organism: Gordonia pseudamarae (Prokaryotes > Bacteria > Actinomycetota > Gordonia)
Genes are placed on KEGG's reference pathway by orthology. The organism may not use every step.
Class: Genetic Information Processing > Folding, sorting and degradation

[Interactions and regulation (reference wiring, genes placed by orthology)]
  GII33_14860 [iscS] activates GII33_04810 [TST]/GII33_07590 [TST]/GII33_20815 [TST].
  GII33_05155 [moaD]/GII33_08225 [moaD] binds moeZ.
  GII33_05155 [moaD]/GII33_08225 [moaD] activates GII33_05145 [MOCS2B].
  GII33_14860 [iscS] activates moeZ.

[Genes]
  GII33_14860: aminotransferase class V-fold PLP-dependent enzyme [K04487; EC 2.8.1.7]
  GII33_04810: sulfurtransferase [K01011; EC 2.8.1.1, 2.8.1.2]
  GII33_07590: sulfurtransferase [K01011; EC 2.8.1.1, 2.8.1.2]
  GII33_20815: sulfurtransferase [K01011; EC 2.8.1.1, 2.8.1.2]
  mnmA (GII33_14855): tRNA 2-thiouridine(34) synthase MnmA [K00566; EC 2.8.1.13]
  GII33_05145: molybdenum cofactor biosynthesis protein MoaE [K03635; EC 2.8.1.12]
  moaA (GII33_05160): GTP 3',8-cyclase MoaA [K03639; EC 4.1.99.22]
  GII33_05155: MoaD/ThiS family protein [K03636]
  GII33_08225: molybdopterin synthase sulfur carrier subunit [K03636]
  moeZ (GII33_16610): adenylyltransferase/sulfurtransferase MoeZ [K21147; EC 2.7.7.80, 2.7.7.-, 2.8.1.11, 2.8.1.-]
  moaC (GII33_05135): cyclic pyranopterin monophosphate synthase MoaC [K03637; EC 4.6.1.17]
  thiS (GII33_02285): sulfur carrier protein ThiS [K03154]
  GII33_08230: cysteine synthase [K21148; EC 2.5.1.113]
  GII33_08220: peptidase [K21140; EC 3.13.1.6]
